# Lingo2
Organism: Mus musculus (translated from human by orthology)
Evidence: text mining, prediction, high-throughput screens or automatic expansion of pathway diagrams; not curated as such by hand
Identifier: Q3URE9
Protein name: Leucine-rich repeat and immunoglobulin-like domain-containing nogo receptor-interacting protein 2

Text-mined or predicted regulation:
- Transcription factors without a cited paper, each regulates transcription of Lingo2: Ctcf, Egr1, Foxa1, Mitf, Prdm14, Sox2, Stat1, Tal1, Tfap2c, Tp53 [PAZAR, DoRothEA confidence D]; E2f2 [RegNetwork, TRED, DoRothEA confidence D]; Eomes [ARACNe-GTEx, ReMap, DoRothEA confidence C]; Nme2 [ReMap, DoRothEA confidence D]